One subsystem of AGORA2 Lactobacillus johnsonii ERR2221205, a genome-scale metabolic model of Lactobacillus johnsonii ERR2221205, version 2.01: 6 reactions.
Reactions are grouped by the subsystem they have in other AGORA2 strains.

- Fe2+ + Protoporphyrin → 2 H+ + Protoheme in the cytoplasm. Ferrochelatase, Cytosol, no gene assigned. MetaNetX MNXR70157.
- L-Glutamate 1-semialdehyde ⇌ 5-Amino-4-oxopentanoate in the cytoplasm. glutamate-1-semialdehyde aminotransferase (EC 5.4.3.8), no gene assigned. MetaNetX MNXR2422.
- 2 5-Amino-4-oxopentanoate → 2 H2O + H+ + Porphobilinogen in the cytoplasm. Porphobilinogen Synthase (EC 4.2.1.24), no gene assigned. Rhea 24067; KEGG R00036; MetaNetX MNXR103095.
- H2O + 4 Porphobilinogen → Hydroxymethylbilane + 4 Ammonium in the cytoplasm. Hydroxymethylbilane Synthase (EC 2.5.1.61, 4.3.1.8), no gene assigned. Rhea 13188; KEGG R00084; MetaNetX MNXR100658.
- Hydroxymethylbilane → H2O + Uroporphyrinogen III in the cytoplasm. Uroporphyrinogen-Iii Synthase (EC 4.2.1.75), no gene assigned. KEGG R03165; MetaNetX MNXR105139.
- 4 H+ + Uroporphyrinogen III → 4 CO2 + Coproporphyrinogen III in the cytoplasm. Uroporphyrinogen Decarboxylase (Uroporphyrinogen Iii) (EC 4.1.1.37), no gene assigned. KEGG R03197; MetaNetX MNXR105140.

Subsystem: Heme synthesis